# TGF-beta signaling pathway - Seriola dumerili (greater amberjack)
KEGG pathway sdu04350
Organism: Seriola dumerili (greater amberjack) (Eukaryotes > Animals > Fishes > other Teleostei)
Derived from the reference map by orthology, which does not show that the pathway is active here.
Class: Environmental Information Processing > Signal transduction

The transforming growth factor-beta (TGF-beta) family members, which include TGF-betas, activins and bone morphogenetic proteins (BMPs), are structurally related secreted cytokines found in species ranging from worms and insects to mammals. A wide spectrum of cellular functions such as proliferation, apoptosis, differentiation and migration are regulated by TGF-beta family members. TGF-beta family member binds to the Type II receptor and recruits Type I, whereby Type II receptor phosphorylates and activates Type I. The Type I receptor, in turn, phosphorylates receptor-activated Smads ( R-Smads: Smad1, Smad2, Smad3, Smad5, and Smad8). Once phosphorylated, R-Smads associate with the co-mediator Smad, Smad4, and the heteromeric complex then translocates into the nucleus. In the nucleus, Smad complexes activate specific genes through cooperative interactions with other DNA-binding and coactivator (or co-repressor) proteins.

Interactions and regulation (reference wiring, genes placed by orthology):
* Key: -> activation, -| inhibition, => induced expression, =| repressed expression, --- binding, -+- dissociation, ..> indirect effect, -/- lost interaction, ... state change.
* bmp2b group (bmp2b, bmp4, bmp6, 111219654 [BMP2]) -> bmpr1aa group (bmpr1aa, bmpr1ba, bmpr1bb, acvr1, acvr1l)
* bmpr1aa group -> smad1/smad5/smad9 (phosphorylation)
* bmpr1aa group --- bmpr2/acvr2aa/acvr2ab; the complex of hjv + neo1a
* 111224021 [INHBB] -> bmpr1aa group
* the complex of smad10a group (smad10a, smad4a, 111230797 [SMAD4], 111234093 [SMAD4]) + smad1/smad5/smad9 => hamp/111227671 [HAMP]
* the complex of Fe3+ + tfa -> tfr1b/tfr1a/111229136 [TFRC]
* tfr1b/tfr1a/111229136 [TFRC] -> tfr2
* tfr2 --- hjv
* Fe3+ --- tfa
* neo1a --- hjv
* rgma/rgmd/rgmb --- bmpr1aa group
* smad1/smad5/smad9 -> smad10a group
* grem1a/grem1b/grem2a -| bmp4 group (bmp2b, bmp4, bmp5, bmp6, bmp8a, gdf5, gdf6a, gdf6b, amh, 111219654 [BMP2], 111221779 [BMP7])
* bmp4 group -> bmpr2
* nbl1 -| bmp4 group
* chrd -| bmp4 group
* bmp2b/bmp4/111219654 [BMP2] -> bmpr1aa group
* nog1 -| bmp4 group
* bambia -| bmpr1aa group
* the complex of smad10a group + smad1/smad5/smad9 => id1 group (id1, id2a, id3, id2b, id4)
* mapk3/111236845 [ERK] -| smad1/smad5/smad9; smad2 group (smad2, smad3b, 111228088 [SMAD2], 111238627 [SMAD3])
* smad2 group -> smad10a group
* lemd3 -| smad1/smad5/smad9; smad2 group
* thbs1b/111225391 [THBS1] -| ltbp1
* ltbp1 -| tgfb1a group (tgfb1a, tgfb2, tgfb5, tgfb3, 111238468 [TGFB3])
* tgfb1a group -> tgfbr2l/111223506 [TGFBR2]/111225824 [TGFBR2]
* tgfbr2l/111223506 [TGFBR2]/111225824 [TGFBR2] -> rhoab group (rhoab, 111218956 [RHOA], 111222939 [RHOA], 111233774 [RHOA]); ppp2r1bb group (ppp2r1bb, ppp2cab, ppp2cb, 111226526 [PPP2C])
* ppp2r1bb group -> rps6kb1a/rps6kb1b/111217916 [RPS6KB] (dephosphorylation)
* rhoab group -> rock1
* dcn -| tgfb1a group
* tnfa/tnfb -> smad6b/smad7 (indirect effect)
* smad6b/smad7 -| smad2 group; smad1/smad5/smad9
* smad6b/smad7 --- smurf1/smurf2/111236290 [SMURF]
* smurf1/smurf2/111236290 [SMURF] -| the complex of tgfbr2l/111223506 [TGFBR2]/111225824 [TGFBR2] + tgfbr1b
* bambia -| tgfbr1b
* tgfbr1b -> smad2 group (phosphorylation)
* zfyve16/zfyve9a/zfyve9b -+- smad2 group
* the complex of smad10a group + smad2 group -> the complex of tfdp1a + e2f4/e2f5/111217639 [E2F4_5] + rbl1
* the complex of tfdp1a + e2f4/e2f5/111217639 [E2F4_5] + rbl1 =| myca/mych/111239852 [MYC]
* myca/mych/111239852 [MYC] -| cdkn2
* the complex of skp1 + cul1 + rbx1 -| smad2 group
* skib/skia --- the complex of ncor1 + skila + hdac1/hdac2/111225619 [HDAC1_2] + sin3aa/111225114 [SIN3A]
* the complex of skib/skia + ncor1 + skila + hdac1/hdac2/111225619 [HDAC1_2] + sin3aa/111225114 [SIN3A] -| smad10a group
* fmodb -| tgfb1a group
* nrros -> tgfb1a group (binding/association)
* tgif1 -| smad2 group
* the complex of sp1 + ep300a group (ep300a, crebbpb, crebbpa, ep300b) => cdkn2
* fsta -| 111224021 [INHBB]
* 111224021 [INHBB] -> acvr2aa group (acvr2aa, acvr2ab, acvr2ba, 111231005 [ACVR2B])
* 111224021 [INHBB] -| tgfb1a group; ndr1/111228206 [NODAL]
* ndr1/111228206 [NODAL] -> acvr2aa group
* lft1 -| tgfb1a group; ndr1/111228206 [NODAL]
* bambia -| acvr1 group (acvr1, acvr1l, acvr1ba, 111221636 [ACVR1B])
* acvr1 group -> smad2 group (phosphorylation)
* acvr1ba/acvr1c/111221636 [ACVR1B] -> smad2 group (phosphorylation)
* the complex of smad10a group + smad2 group => pitx2

Genes:
* skp1 (111234629): S-phase kinase-associated protein 1 [K03094]
* tnfa (111220854): tumor necrosis factor-like [K03156]
* tnfb (111222585): tumor necrosis factor-like [K03156]
* cul1 (111238316): cullin 1 [K03347]
* ppp2r1bb (111228032): serine\/threonine-protein phosphatase 2A 65 kDa regulatory subunit A beta isoform [K03456]
* rbx1 (111230345): E3 ubiquitin-protein ligase RBX1 [K03868; EC 2.3.2.32]
* mapk3 (111230214): mitogen-activated protein kinase 1-like [K04371; EC 2.7.11.24]
* 111236845: mitogen-activated protein kinase 1 [K04371; EC 2.7.11.24]
* myca (111237873): myc proto-oncogene protein isoform X1 [K04377]
* mych (111238287): transcriptional regulator Myc-2-like [K04377]
* 111239852: transcriptional regulator Myc-like isoform X1 [K04377]
* 111226526: serine/threonine-protein phosphatase 2A catalytic subunit alpha isoform-like isoform X1 [K04382; EC 3.1.3.16]
* ppp2cab (111234362): serine/threonine-protein phosphatase 2A catalytic subunit alpha isoform [K04382; EC 3.1.3.16]
* ppp2cb (111236941): serine/threonine-protein phosphatase 2A catalytic subunit beta isoform [K04382; EC 3.1.3.16]
* 111223506: TGF-beta receptor type-2-like [K04388; EC 2.7.11.30]
* 111225824: TGF-beta receptor type-2-like [K04388; EC 2.7.11.30]
* tgfbr2l (111237959): TGF-beta receptor type-2-like [K04388; EC 2.7.11.30]
* ep300a (111219918): histone acetyltransferase p300-like [K04498; EC 2.3.1.48]
* crebbpb (111227003): CREB-binding protein isoform X1 [K04498; EC 2.3.1.48]
* crebbpa (111229253): CREB-binding protein-like [K04498; EC 2.3.1.48]
* ep300b (111230324): histone acetyltransferase p300-like [K04498; EC 2.3.1.48]
* 111228088: mothers against decapentaplegic homolog 2 [K04500]
* smad2 (111237465): mothers against decapentaplegic homolog 2 [K04500]
* smad10a (111230597): mothers against decapentaplegic homolog 4-like isoform X1 [K04501]
* 111230797: mothers against decapentaplegic homolog 4 [K04501]
* 111234093: mothers against decapentaplegic homolog 4-like [K04501]
* smad4a (111237770): mothers against decapentaplegic homolog 4-like [K04501]
* 111218956: rho-related GTP-binding protein RhoA-C-like [K04513]
* 111222939: transforming protein RhoA [K04513]
* rhoab (111230710): rho-related GTP-binding protein RhoA-B-like [K04513]
* 111233774: rho-related GTP-binding protein RhoA-C [K04513]
* rock1 (111231038): rho-associated protein kinase 1 [K04514; EC 2.7.11.39]
* ncor1 (111222173): nuclear receptor corepressor 1 isoform X1 [K04650]
* chrd (111238216): chordin [K04657]
* nog1 (111217685): noggin-like [K04658]
* dcn (111224524): decorin [K04660]
* fsta (111236471): follistatin [K04661]
* bmp4 (111225424): bone morphogenetic protein 4 [K04662]
* bmp5 (111234279): bone morphogenetic protein 5 [K04663]
* gdf5 (111219483): growth differentiation factor 5 [K04664]
* amh (111232116): anti-mullerian hormone [K04665]
* 111228206: nodal homolog [K04666]
* ndr1 (111239315): nodal homolog 2-A-like [K04666]
* lft1 (111216426): left-right determination factor [K04668]
* acvr2aa (111230419): activin receptor type-2A-like [K04670; EC 2.7.11.30]
* acvr2ab (111233326): activin receptor type-2A [K04670; EC 2.7.11.30]
* bmpr2 (111222709): bone morphogenetic protein receptor type-2 [K04671; EC 2.7.11.30]
* bmpr1aa (111224189): bone morphogenetic protein receptor type-1A [K04673; EC 2.7.11.30]
* tgfbr1b (111220510): TGF-beta receptor type-1-like [K04674; EC 2.7.11.30]
* acvr1 (111218267): activin receptor type-1 [K04675; EC 2.7.11.30]
* acvr1l (111225557): activin receptor type-1-like [K04675; EC 2.7.11.30]
* smad1 (111216645): mothers against decapentaplegic homolog 1 [K04676]
* smad6b (111228567): mothers against decapentaplegic homolog 6 [K04677]
* smurf1 (111230348): E3 ubiquitin-protein ligase SMURF1 [K04678; EC 2.3.2.26]
* 111236290: E3 ubiquitin-protein ligase SMURF2-like [K04678; EC 2.3.2.26]
* smurf2 (111238083): E3 ubiquitin-protein ligase SMURF2 [K04678; EC 2.3.2.26]
* zfyve16 (111217815): zinc finger FYVE domain-containing protein 16-like isoform X1 [K04679]
* zfyve9a (111231254): zinc finger FYVE domain-containing protein 9 isoform X1 [K04679]
* zfyve9b (111232151): zinc finger FYVE domain-containing protein 9-like [K04679]
* id1 (111221971): DNA-binding protein inhibitor ID-1 [K04680]
* rbl1 (111224367): retinoblastoma-like protein 1 [K04681]
* 111217639: transcription factor E2F4-like [K04682]
* e2f4 (111225178): transcription factor E2F4 [K04682]
* e2f5 (111231102): transcription factor E2F5-like isoform X1 [K04682]
* tfdp1a (111218161): transcription factor Dp-1 [K04683]
* sp1 (111224016): transcription factor Sp1 [K04684]
* cdkn2 (111236603): cyclin-dependent kinase inhibitor 2B [K04685]
* pitx2 (111232601): pituitary homeobox 2 [K04686]
* 111217916: ribosomal protein S6 kinase beta-2-like [K04688; EC 2.7.11.1]
* rps6kb1a (111222200): ribosomal protein S6 kinase beta-1-like isoform X1 [K04688; EC 2.7.11.1]
* rps6kb1b (111239086): ribosomal protein S6 kinase beta-1 isoform X1 [K04688; EC 2.7.11.1]
* 111225619: probable histone deacetylase 1-B [K06067; EC 3.5.1.98]
* hdac1 (111233164): probable histone deacetylase 1-B [K06067; EC 3.5.1.98]
* hdac2 (111240248): histone deacetylase 2 [K06067; EC 3.5.1.98]
* tfr1b (111224349): transferrin receptor protein 1-like [K06503]
* tfr1a (111229135): transferrin receptor protein 1-like [K06503]
* 111229136: transferrin receptor protein 1-like [K06503]
* neo1a (111224187): neogenin [K06766]
* fbn1 (111238693): fibrillin 1 [K06825]
* rgmb (111229197): RGM domain family member B [K06847]
* fmodb (111217309): fibromodulin-like [K08121]
* bambia (111228238): BMP and activin membrane-bound inhibitor [K10162]
* 111225114: paired amphipathic helix protein Sin3a [K11644]
* sin3aa (111229714): paired amphipathic helix protein Sin3a [K11644]
* tgfb1a (111216899): transforming growth factor beta-1-like [K13375]
* tgfb2 (111227872): transforming growth factor beta-2 [K13376]
* tgfb5 (111232504): transforming growth factor beta-2-like [K13376]
* tgfb3 (111225435): transforming growth factor beta-3 [K13377]
* 111238468: transforming growth factor beta-3-like [K13377]
* acvr1ba (111219022): activin receptor type-1B-like [K13567; EC 2.7.11.30]
* 111221636: activin receptor type-1B-like [K13567; EC 2.7.11.30]
* acvr1c (111218255): activin receptor type-1C [K13568; EC 2.7.11.30]
* bmpr1ba (111230879): bone morphogenetic protein receptor type-1B [K13578; EC 2.7.11.30]
* bmpr1bb (111237790): bone morphogenetic protein receptor type-1B-like [K13578; EC 2.7.11.30]
* 111231005: activin receptor type-2B-like isoform X1 [K13596; EC 2.7.11.30]
* acvr2ba (111237400): activin receptor type-2B-like [K13596; EC 2.7.11.30]
* tfa (111238969): transferrin [K14736]
* bmp6 (111237262): bone morphogenetic protein 6 [K16620]
* 111221779: bone morphogenetic protein 7-like isoform X1 [K16621]
* bmp8a (111220848): bone morphogenetic protein 8 [K16622]
* smad5 (111226621): mothers against decapentaplegic homolog 5 [K16790]
* smad9 (111217126): mothers against decapentaplegic homolog 9 [K16791]
* 111225391: thrombospondin-1-like [K16857]
* thbs1b (111236186): LOW QUALITY PROTEIN: thrombospondin-1-like [K16857]
* id2a (111226122): DNA-binding protein inhibitor ID-2 [K17693]
* id3 (111225525): DNA-binding protein inhibitor ID-3 [K17694]
* id2b (111231666): DNA-binding protein inhibitor ID-3-like [K17694]
* id4 (111227703): DNA-binding protein inhibitor ID-4-like [K17695]
* skila (111231117): Ski-like protein [K18499]
* tgif1 (111237888): homeobox protein AKR-like [K19383]
* lemd3 (111225014): inner nuclear membrane protein Man1 [K19410]
* nbl1 (111222107): neuroblastoma suppressor of tumorigenicity 1 [K19558]
* ltbp1 (111236410): latent transforming growth factor beta binding protein 1 [K19559]
* smad7 (111234719): mothers against decapentaplegic homolog 7 [K19631]
* gdf6a (111227857): growth differentiation factor 6 [K20012]
* gdf6b (111230521): growth differentiation factor 6 [K20012]
* 111219654: bone morphogenetic protein 2-like [K21283]
* bmp2b (111238756): bone morphogenetic protein 2 [K21283]
* 111224021: inhibin beta B chain-like [K22687]
* rgma (111228716): repulsive guidance molecule A [K23096]
* rgmd (111232140): repulsive guidance molecule A [K23096]
* hjv (111233668): hemojuvelin [K23100]
* 111227671: hepcidin-like [K23106]
* hamp (111235766): hepcidin-like [K23106]
* grem1a (111216342): gremlin [K23318]
* grem1b (111225791): gremlin [K23318]
* grem2a (111235379): gremlin [K23318]
* thsd4 (111219217): thrombospondin type-1 domain-containing protein 4 [K23377]
* adamtsl7 (111231391): thrombospondin type-1 domain-containing protein 4 [K23377]
* smad3b (111228425): mothers against decapentaplegic homolog 3 [K23605]
* 111238627: mothers against decapentaplegic homolog 3 [K23605]
* tfr2 (111236842): transferrin receptor protein 2 [K23910]
* nrros (111228229): transforming growth factor beta activator LRRC33 [K26317]
* skib (111222955): Ski oncogene [K26503]
* skia (111233800): Ski oncogene [K26503]
